Organism: Mus musculus (translated from human by orthology)
Modification: phosphorylation

Substrates and sites (the sources may list a subunit or partner of the modifying enzyme):
1. [this protein]: Ser188 [HPRD, KEA, PhosphoSite, phosphoELM; PMID 15302935, 17287340, 18452278, 18669648, 18767875, 19413330, 19651622, 19664994, 20068231, 20166139]

Enzyme: Zranb2
Protein name: Zinc finger Ran-binding domain-containing protein 2